# Cytoskeleton organisation > actin and tubulin folding > Prefoldin co-chaperone complex > component PFD6

Organism: Brachypodium distachyon
Source: MapMan bin assignment (PLAZA 5.0)

Genes assigned to this bin (1):
- LOC100821619 (prefoldin subunit 6)

Identifier: 20.3.2.6
Parent bin: Cytoskeleton organisation > actin and tubulin folding > Prefoldin co-chaperone complex
